# Selenocompound metabolism - Trichechus manatus latirostris (Florida manatee)
KEGG pathway tmu00450
Organism: Trichechus manatus latirostris (Florida manatee) (Eukaryotes > Animals > Mammals > other Eutheria)
Derived from the reference map by orthology, which does not show that the pathway is active here.
Class: Metabolism > Metabolism of other amino acids

Reactions
L-Selenocysteine => L-Alanine + Hydrogen selenide. L-Selenocysteine + Reduced acceptor <=> Hydrogen selenide + L-Alanine + Acceptor (R03599, EC 4.4.1.16). Catalysed by selenocysteine lyase: SCLY (101344905).
Hydrogen selenide => Selenophosphoric acid. ATP + Hydrogen selenide + H2O <=> AMP + Selenophosphoric acid + Orthophosphate (R03595, EC 2.7.9.3). Catalysed by selenide, water dikinase: SEPHS1 (101348871).
O-Phosphoseryl-tRNA(Sec) + Selenophosphoric acid => L-Selenocysteinyl-tRNA(Sec). O-Phosphoseryl-tRNA(Sec) + Selenophosphoric acid + H2O <=> L-Selenocysteinyl-tRNA(Sec) + 2 Orthophosphate (R08224, EC 2.9.1.2). Catalysed by O-phospho-L-seryl-tRNASec:L-selenocysteinyl-tRNA synthase: SEPSECS (101361256).
Dimethyl selenide <=> Trimethylselenonium. S-Adenosyl-L-methionine + Dimethyl selenide <=> S-Adenosyl-L-homocysteine + Trimethylselenonium (R09370, EC 2.1.1.96). Catalysed by methyltransferase: INMT (101350596).
Selenate => Adenylyl selenate. ATP + Selenate <=> Diphosphate + Adenylyl selenate (R04929, EC 2.7.7.4). Catalysed by 3'-phosphoadenosine 5'-phosphosulfate synthase: PAPSS1 (101343965), PAPSS2 (101354731).
Se-Methyl-L-selenocysteine => Methaneselenol. Se-Methyl-L-selenocysteine + H2O <=> Pyruvate + Ammonia + Methaneselenol (R09366, EC 4.4.1.1, 4.4.1.13). Catalysed by kynurenine---oxoglutarate transaminase / cysteine-S-conjugate beta-lyase / glutamine---phenylpyruvate transaminase: KYAT1 (101356623), KYAT3 (101358316); cystathionine gamma-lyase: CTH (101354471).
Se-Methyl-L-selenocysteine => Methylselenopyruvate. Se-Methyl-L-selenocysteine + 4-Methylthio-2-oxobutanoic acid <=> Methylselenopyruvate + L-Methionine (R09373, EC 2.6.1.-). Catalysed by kynurenine---oxoglutarate transaminase / cysteine-S-conjugate beta-lyase / glutamine---phenylpyruvate transaminase: KYAT1, KYAT3.
L-Selenocystathionine => Selenohomocysteine. L-Selenocystathionine + H2O <=> Selenohomocysteine + Ammonia + Pyruvate (R04941, EC 4.4.1.13). Catalysed by kynurenine---oxoglutarate transaminase / cysteine-S-conjugate beta-lyase / glutamine---phenylpyruvate transaminase: KYAT1, KYAT3.
Selenohomocysteine => L-Selenomethionine. Selenohomocysteine + 5-Methyltetrahydropteroyltri-L-glutamate <=> L-Selenomethionine + Tetrahydropteroyltri-L-glutamate (R09365, EC 2.1.1.13). Catalysed by 5-methyltetrahydrofolate--homocysteine methyltransferase: MTR (101355172).
L-Selenomethionine => Methaneselenol. L-Selenomethionine + H2O <=> Methaneselenol + Ammonia + 2-Oxobutanoate (R04770, EC 4.4.1.1). Catalysed by cystathionine gamma-lyase: CTH.
L-Seryl-tRNA(Sec) => O-Phosphoseryl-tRNA(Sec). L-Seryl-tRNA(Sec) + ATP <=> O-Phosphoseryl-tRNA(Sec) + ADP (R08223, EC 2.7.1.164). Catalysed by O-phosphoseryl-tRNA(Sec) kinase: PSTK (101360573).
